# Escherichia coli SCU-488

Carbohydrate-active enzymes of this genome, by CAZy family (locus or protein name [GenBank protein]).
Taxonomy ID: 562
Lineage: cellular organisms; Bacteria; Pseudomonadati; Pseudomonadota; Gammaproteobacteria; Enterobacterales; Enterobacteriaceae; Escherichia
Glycoside Hydrolases (GH) in 27 proteins; GlycosylTransferases (GT) in 26 proteins; Carbohydrate Esterases (CE) in 5 proteins; Carbohydrate-Binding Modules (CBM) in 6 proteins

GH1
  HPE47_16050 (AscB) [QKP92933.1]
  HPE47_15075 (BglA) [QKP92797.1]
GH2
  HPE47_22190 (UidA) [QKP93781.1]
GH3
  HPE47_00475 (NagZ) [QKP90698.1]
  HPE47_19205 (BglX) [QKP93383.1]
GH4
  HPE47_07640 (MelA) [QKP91718.1]
  HPE47_21600 (CelF) [QKP93699.1]
GH13
  HPE47_06665 (TreC) [QKP91576.1]
  HPE47_20650 (AmyA) [QKP93561.1]
GH23
  HPE47_05710 (SltY) [QKP91456.1]
  HPE47_16985 (MltF) [QKP93061.1]
  HPE47_24260 (EmtA) [QKP94065.1]
GH23+CBM50+CBM50
  HPE47_04565 (MltD) [QKP91288.1]
GH24
  HPE47_00145 (RrrD) [QKP90651.1]
  HPE47_08255 [QKP91806.1]
GH31
  HPE47_10480 (YicI) [QKP92121.1]
GH37
  HPE47_11310 (TreF) [QKP92241.1]
GH63
  HPE47_13525 (YgjK) [QKP92583.1]
GH65
  HPE47_23245 (YcjT) [QKP93931.1]
GH73
  HPE47_00600 (FlgJ) [QKP90719.1]
GH104
  HPE47_16475 [QKP92995.1]
  HPE47_18020 [QKP93212.1]
GHnc
  HPE47_11035 [QKP92204.1]
GT2
  HPE47_11235 (BcsA) [QKP92229.1]
  HPE47_00755 (MdoH) [QKP90745.1]
  HPE47_10820 (WaaH) [QKP92168.1]
  HPE47_20120 [QKP93497.1]
  HPE47_19645 (WcaA) [QKP93446.1]
  HPE47_19665 (WcaE) [QKP93450.1]
  HPE47_18605 (ArnC) [QKP93296.1]
GT4
  HPE47_19690 (WcaI) [QKP93454.1]
  HPE47_19720 (WcaL) [QKP93458.1]
GT5
  HPE47_11820 (GlgA) [QKP92317.1]
GT8
  HPE47_10780 (fragment) [QKP92162.1]
GT9
  HPE47_10795 (RfaC) [QKP92164.1]
  HPE47_10750 (RfaQ) [QKP92161.1]
  HPE47_10800 (RfaF) [QKP92165.1]
GT19
  HPE47_04715 (LpxB) [QKP91308.1]
GT20
  HPE47_20810 (OtsA) [QKP93581.1]
GT26
  HPE47_09815 (RffM) [QKP92028.1]
GT28
  HPE47_05195 (MurG) [QKP91379.1]
GT35
  HPE47_11825 (GlgP) [QKP92318.1]
GT51
  HPE47_04875 (MrcB) [QKP91331.1]
  HPE47_12025 (MrcA) [QKP92344.1]
  HPE47_17160 (PbpC) [QKP93089.1]
GT56
  HPE47_09825 (RffT) [QKP92029.1]
GT119
  HPE47_05200 (FtsW) [QKP91380.1]
GT121
  HPE47_10790 [QKP92163.1]
GTnc
  HPE47_19655 (WcaC) [QKP93448.1]
CE4+GH153
  HPE47_00855 (PgaB) [QKP90759.1]
CE8
  HPE47_02060 [QKP90931.1]
CE9
  HPE47_02535 (NagA) [QKP90999.1]
  HPE47_13290 (NagA) [QKP92541.1]
CE11
  HPE47_05165 (LpxC) [QKP91373.1]
CBM34+GH13
  HPE47_03685 (MalZ) [QKP91174.1]
CBM48+GH13
  HPE47_11810 (GlgX) [QKP92315.1]
  HPE47_11805 (GlgB) [QKP92314.1]
CBM50
  HPE47_15260 [QKP92824.1]
  HPE47_21000 (MepM) [QKP93605.1]